# Starch and sucrose metabolism - Prescottella defluvii
KEGG pathway pdef00500
Organism: Prescottella defluvii (Prokaryotes > Bacteria > Actinomycetota > Prescottella)
Projected from a reference pathway through KEGG orthologs, so not all of it need apply to this organism.
Only part of this genome's gene assignments is listed here.
Class: Metabolism > Carbohydrate metabolism

## Reactions
D-Glucose 1-phosphate <=> D-Glucose 6-phosphate (R08639, EC 5.4.2.2). Catalysed by phosphoglucomutase: pgm (P9209_12625).
D-Glucose => D-Glucose 6-phosphate. ATP + D-Glucose <=> ADP + D-Glucose 6-phosphate (R00299, EC 2.7.1.2). Catalysed by glucokinase: P9209_07460, P9209_15230.
alpha,alpha-Trehalose => D-Glucose + beta-D-Glucose 1-phosphate. alpha,alpha-Trehalose + Orthophosphate <=> D-Glucose + beta-D-Glucose 1-phosphate (R02727, EC 2.4.1.64). Catalysed by alpha,alpha-trehalose phosphorylase: P9209_20150.
D-Glucose 1-phosphate + ADP-glucose => alpha-Maltose 1-phosphate. ADP-glucose + D-Glucose 1-phosphate <=> ADP + alpha-Maltose 1-phosphate (R11530, EC 2.4.1.342). Catalysed by alpha-maltose-1-phosphate synthase: glgA (P9209_24750).
Cellobiose => D-Glucose. Cellobiose + H2O <=> 2 D-Glucose (R00306, EC 3.2.1.21). Catalysed by beta-glucosidase: P9209_13985, P9209_27040.
Cellodextrin => Cellobiose + D-Glucose. Cellodextrin + (n-2) H2O <=> (n-2) D-Glucose + Cellobiose (R02887, EC 3.2.1.21). Catalysed by beta-glucosidase: P9209_13985, P9209_27040.
beta-D-Glucoside => D-Glucose. beta-D-Glucoside + H2O <=> D-Glucose + ROH (R03527, EC 3.2.1.21). Catalysed by beta-glucosidase: P9209_13985, P9209_27040.
